Isoleucine biosynthesis from threonine

Organism: Echinochloa crus-galli
Source: Plant Reactome R-ECG-1119460; GO: L-isoleucine biosynthetic process (GO:1901705)

Inferred computationally, by protein orthology, from the curated rice pathway; names of forms and residue numbers follow that pathway's proteins.

Parent pathway: Amino acid biosynthesis

Steps in order:

(1) threonine ammonia-lyase
L-Thr → 2OBUTA + NH3
Compartment: cytosol
Enzyme or catalyst: Homologues of cysteine synthase (LOC_OS03G50510.1), threonine deaminase activity (EC 4.3.1.19)
Where:
  L-Thr = L-threonine zwitterion
  2OBUTA = 2-oxobutanoate
  Homologues of cysteine synthase (LOC_OS03G50510.1) = any of scaffold20.750, scaffold369.59, scaffold111.17
Followed by: step 2

(2) acetolactate synthase
2OBUTA + PYR → 2-aceto-2-hydroxy-butyrate + CO2
Compartment: cytosol
Enzyme or catalyst: acetolactate synthase, acetolactate synthase activity (EC 2.2.1.6)
Where:
  PYR = pyruvate
  2-aceto-2-hydroxy-butyrate = (S)-2-acetyl-2-hydroxybutanoic acid
  acetolactate synthase = any of Homologues of ACT domain containing protein (LOC_OS02G39570.1), Homologues of thiamine pyrophosphate enzyme (LOC_OS02G30630.1), Homologues of MYB family transcription factor (LOC_OS02G34630.1), Homologues of Indole-3-pyruvic acid decarboxylase (LOC_OS07G49250.1), Homologues of CBS domain containing membrane protein (LOC_OS03G52690.1), Homologues of tartronate-semialdehyde synthase, Homologues of Indole-3-pyruvic acid decarboxylase (LOC_OS03G18220.1), Homologues of Indole-3-pyruvic acid decarboxylase (LOC_OS05G39320.1)
  Homologues of ACT domain containing protein (LOC_OS02G39570.1) = any of scaffold17.300, scaffold139.205, scaffold194.166
  Homologues of thiamine pyrophosphate enzyme (LOC_OS02G30630.1) = any of scaffold152.51, scaffold127.262, scaffold38.35
  Homologues of MYB family transcription factor (LOC_OS02G34630.1) = any of scaffold127.24, scaffold5.266
  Homologues of Indole-3-pyruvic acid decarboxylase (LOC_OS07G49250.1) = any of scaffold480.1, scaffold2.20
  Homologues of CBS domain containing membrane protein (LOC_OS03G52690.1) = any of scaffold20.913, scaffold3.1204
  Homologues of tartronate-semialdehyde synthase = any of scaffold88.274, scaffold63.44, scaffold59.120
  Homologues of Indole-3-pyruvic acid decarboxylase (LOC_OS03G18220.1) = any of scaffold74.46, scaffold40.382, scaffold22.226
  Homologues of Indole-3-pyruvic acid decarboxylase (LOC_OS05G39320.1) = any of scaffold75.227, scaffold12.160, scaffold39.378, scaffold108.7
Followed by: step 3

(3) ketol-acid reductoisomerase
2-aceto-2-hydroxy-butyrate + NADPH + H+ → 2,3-dihydroxy-3-methylvalerate + NADP+
Compartment: cytosol
Enzyme or catalyst: ketol-acid reductoisomerase, ketol-acid reductoisomerase activity (EC 1.1.1.86)
Where:
  2,3-dihydroxy-3-methylvalerate = (2R,3R)-2,3-dihydroxy-3-methylpentanoic acid
  ketol-acid reductoisomerase = any of Homologues of ketol-acid reductoisomerase (LOC_OS05G49800.1), Homologues of ketol-acid reductoisomerase (LOC_OS01G46380.1)
  Homologues of ketol-acid reductoisomerase (LOC_OS05G49800.1) = any of scaffold1.197, scaffold40.74, scaffold13.842
  Homologues of ketol-acid reductoisomerase (LOC_OS01G46380.1) = any of scaffold226.90, scaffold97.22, scaffold3.19
Followed by: step 4

(4) dihydroxy-acid dehydratase
2,3-dihydroxy-3-methylvalerate → 2-keto-3-methyl-valerate + H2O
Compartment: cytosol
Enzyme or catalyst: Homologues of dihydroxy-acid dehydratase (LOC_OS08G44530.1), dihydroxy-acid dehydratase activity (EC 4.2.1.9)
Where:
  2-keto-3-methyl-valerate = (S)-3-methyl-2-oxovaleric acid
  Homologues of dihydroxy-acid dehydratase (LOC_OS08G44530.1) = any of scaffold154.181, scaffold284.58, scaffold153.146
Followed by: step 5

(5) branched-chain amino acid aminotransferase
2-keto-3-methyl-valerate + L-Glu → L-Ile + 2OG
Compartment: cytosol
Enzyme or catalyst: branched-chain-amino-acid transaminase, branched-chain-amino-acid:2-oxoglutarate transaminase activity (EC 2.6.1.42)
Where:
  L-Glu = L-glutamate(1-)
  L-Ile = L-isoleucine zwitterion
  2OG = 2-oxoglutarate(2-)
  branched-chain-amino-acid transaminase = any of Homologues of aminotransferase domain containing protein (LOC_OS05G48450.1), Homologues of aminotransferase domain containing protein (LOC_OS04G47190.1), scaffold52.351
  Homologues of aminotransferase domain containing protein (LOC_OS05G48450.1) = any of scaffold131.105, scaffold232.27, scaffold45.19
  Homologues of aminotransferase domain containing protein (LOC_OS04G47190.1) = any of scaffold49.414, scaffold94.91, scaffold231.170

Participating genes (41): scaffold1.197, scaffold108.7, scaffold111.17, scaffold12.160, scaffold127.24, scaffold127.262, scaffold13.842, scaffold131.105, scaffold139.205, scaffold152.51, scaffold153.146, scaffold154.181, scaffold17.300, scaffold194.166, scaffold2.20, scaffold20.750, scaffold20.913, scaffold22.226, scaffold226.90, scaffold231.170, scaffold232.27, scaffold284.58, scaffold3.1204, scaffold3.19, scaffold369.59, scaffold38.35, scaffold39.378, scaffold40.382, scaffold40.74, scaffold45.19, scaffold480.1, scaffold49.414, scaffold5.266, scaffold52.351, scaffold59.120, scaffold63.44, scaffold74.46, scaffold75.227, scaffold88.274, scaffold94.91, scaffold97.22